Novobiocin biosynthesis - Celeribacter marinus
KEGG pathway cmar00401
Organism: Celeribacter marinus (Prokaryotes > Bacteria > Alphaproteobacteria > Celeribacter)
Projected from a reference pathway through KEGG orthologs, so not all of it need apply to this organism.
Class: Metabolism > Biosynthesis of other secondary metabolites

## Reactions
L-Tyrosine <=> 3-(4-Hydroxyphenyl)pyruvate. L-Tyrosine + 2-Oxoglutarate <=> 3-(4-Hydroxyphenyl)pyruvate + L-Glutamate (R00734, EC 2.6.1.1, 2.6.1.9). Catalysed by aspartate aminotransferase: IMCC12053_2541; aspartate aminotransferase: IMCC12053_1577; histidinol-phosphate aminotransferase: IMCC12053_1147, IMCC12053_2560.
Prephenate => 3-(4-Hydroxyphenyl)pyruvate. Prephenate + NAD+ <=> 3-(4-Hydroxyphenyl)pyruvate + CO2 + NADH + H+ (R01728, EC 1.3.1.12). Catalysed by cyclohexadieny/prephenate dehydrogenase: IMCC12053_1146.
